# Protein processing in endoplasmic reticulum - Mycobacterium burgundiense
KEGG pathway mbug04141
Organism: Mycobacterium burgundiense (Prokaryotes > Bacteria > Actinomycetota > Mycolicibacterium)
The steps and any description are KEGG's general ones. This genome's genes are matched to them by orthology.
Only part of this genome's gene assignments is listed here.
Class: Genetic Information Processing > Folding, sorting and degradation

The endoplasmic reticulum (ER) is a subcellular organelle where proteins are folded with the help of lumenal chaperones. Newly synthesized peptides enter the ER via the sec61 pore and are glycosylated. Correctly folded proteins are packaged into transport vesicles that shuttle them to the Golgi complex. Misfolded proteins are retained within the ER lumen in complex with molecular chaperones. Proteins that are terminally misfolded bind to BiP and are directed toward degradation through the proteasome in a process called ER-associated degradation (ERAD). Accumulation of misfolded proteins in the ER causes ER stress and activates a signaling pathway called the unfolded protein response (UPR). In certain severe situations, however, the protective mechanisms activated by the UPR are not sufficient to restore normal ER function and cells die by apoptosis.

Genes
- htpG (MU0053_000440): molecular chaperone HtpG [K04079]
